triacylglycerol degradation

Organism: Chlamydomonas reinhardtii
Source: ChlamyCyc 9.0 (computationally predicted pathway/genome database)

Identifier: LIPAS-PWY
Synonyms: triacylglyceride degradation; triacylglycerol hydrolysis; lipolysis
Pathway class: Fatty Acid and Lipid Degradation
Evidence: computational, experimental
References: PMID 23042128

Summary:
Supporting evidence for this pathway in Chlamydomonas reinhardtii: This pathway is on the list of Common Viridiplantae Pathways (CVP) generated for the COMET project, which includes pathways that are thought to be present in all or most Viridiplantae species including algae. All UPP pathways are automatically imported into databases regardless of Pathologic predictions.

Summary from MetaCyc:

Triacylglycerol (TAG) degradation is critical to many plants for which lipids rather than carbohydrates are the major seed storage reserves. The breakdown of the seed storage lipid provides carbon skeletons and energy that can drive postgerminative plant growth before the plant root system and photosynthetic capacity are fully established. 

TAG degradation occurs in the seed oil body where TAG is deposited and stored. The liberated free fatty acids are transported to glyoxysomes where they are converted to acetyl-CoAs via the beta oxidation pathway (fatty acid β-oxidation II (peroxisome)). The acetyl-CoAs are eventually converted to carbohydrates via glyoxylate cycle (superpathway of glyoxylate cycle and fatty acid degradation). It is generally thought that the hydrolytic attack of TAG primarily occurs at the sn-1 or sn-3 positions but not the sn-2 position. Sn-2 monoacylglycerols are naturally racemized to sn-1 monoacylglycerols to be completely hydrolyzed by monoacylglycerol lipases (pg255 in ).

Despite the importance of the pathway for plants, there is still not much known about the plant enzymes and genes of the pathway, especially di- and mono-acylglycerol lipases. To date, only an Arabidopsis triacylglycerol lipase has been biochemically and genetically proven to play a role in the breakdown of seed storage TAG during seed germination.

Reaction steps:
1. a triacyl-sn-glycerol + H2O => a 1,2-diacyl-sn-glycerol + a fatty acid + H+ (EC 3.1.1.34, 3.1.1.3; TRIACYLGLYCEROL-LIPASE-RXN)
   enzyme: TGL1, encoded by Cre07.g316526, Cre10.g451100, Cre14.g615550, Cre26.g756847, Cre09.g407300, Cre07.g322900, Cre10.g431350, Cre03.g175100, Cre03.g195200, Cre07.g348550, Cre17.g698600, Cre17.g699100, Cre10.g463600, Cre12.g541352, Cre06.g252800, Cre09.g391838, Cre13.g590010, Cre09.g390615, Cre03.g195500, Cre12.g530950, Cre20.g751697, Cre09.g400219, Cre04.g227800, Cre07.g334150, Cre05.g234801, Cre11.g483250, Cre17.g735600, Cre07.g350000, Cre12.g498750; evidence: computational
2. a 1,2-diacyl-sn-glycerol + H2O => a 2-acylglycerol + a fatty acid + H+ (EC 3.1.1, 3.1.1.79, 3.1.1.34; RXN-1602)
   enzyme: diacylglycerol sn-1 acylhydrolase, encoded by LIP1; evidence: experimental, PMID 23042128. Note: In addition to DAG, CrLIP1 also hydrolyzed polar lipids (MGDG, DGDG, DGTS, PE and PG) in vitro. Although no TAG lipase activity was detected in vitro, the cDNA complemented a yeast TAG lipase null mutant. The negative correlation of CrLIP1 expression with TAG abundance suggesting an in vivo role in TAG catabolism [PMID 23042128].
   enzyme: diacylglycerol sn-1 acylhydrolase, encoded by Cre09.g390615; evidence: computational
3. a 2-acylglycerol + H2O => glycerol + a fatty acid + H+ (EC 3.1.1.23, 3.1.1.79; RXN-7952)
   enzyme: 2-monoacylglycerol acylhydrolase, encoded by Cre01.g028250, Cre13.g579500, Cre01.g005200, Cre12.g504350, Cre09.g390541, Cre01.g038900, Cre17.g718600; evidence: computational
   enzyme: 2-monoacylglycerol acylhydrolase, encoded by Cre09.g390615; activated by 3-phospho-D-glycerate (allosteric); evidence: computational, experimental, PMID 8663144

Genes (43): Cre07.g316526, Cre10.g451100, Cre14.g615550, Cre26.g756847, Cre09.g407300, Cre07.g322900, Cre10.g431350, Cre03.g175100, Cre03.g195200, Cre07.g348550, Cre17.g698600, Cre17.g699100, Cre10.g463600, Cre12.g541352, Cre06.g252800, Cre09.g391838, Cre13.g590010, Cre09.g390615, Cre03.g195500, Cre12.g530950, Cre20.g751697, Cre09.g400219, Cre04.g227800, Cre07.g334150, Cre05.g234801, Cre11.g483250, Cre17.g735600, Cre07.g350000, Cre12.g498750, LIP1, Cre01.g028250, Cre13.g579500, Cre01.g005200, Cre12.g504350, Cre09.g390541, Cre01.g038900, Cre17.g718600, Cre07.g325150, Cre07.g331300, Cre14.g622800, Cre16.g683450, Cre13.g567950, Cre03.g144524
